Pathway: Peroxisome - Enterovibrio litoreus
KEGG pathway elit04146
Organism: Enterovibrio litoreus (Prokaryotes > Bacteria > other Gammaproteobacteria > Enterovibrio)
Genes are placed on KEGG's reference pathway by orthology. The organism may not use every step.
Only part of this genome's gene assignments is listed here.
Class: Cellular Processes > Transport and catabolism

Peroxisomes are essential organelles that play a key role in redox signalling and lipid homeostasis. They contribute to many crucial metabolic processes such as fatty acid oxidation, biosynthesis of ether lipids and free radical detoxification. The biogenesis of peroxisomes starts with the early peroxins PEX3, PEX16 and PEX19 and proceeds via several steps. The import of membrane proteins into peroxisomes needs PEX19 for recognition, targeting and insertion via docking at PEX3. Matrix proteins in the cytosol are recognized by peroxisomal targeting signals (PTS) and transported to the docking complex at the peroxisomal membrane. Peroxisomes' deficiencies lead to severe and often fatal inherited peroxisomal disorders (PD). PDs are usually classified in two groups. The first group is disorders of peroxisome biogenesis which include Zellweger syndrome, and the second group is single peroxisomal enzyme deficiencies.

## Genes
* icd (AB8599_04945): isocitrate dehydrogenase [K00031; EC 1.1.1.42]
* nudC (AB8599_00750): NAD+ diphosphatase [K03426; EC 3.6.1.22]
* katB (AB8599_16695): catalase [K03781; EC 1.11.1.6]
* sodB (AB8599_04705): superoxide dismutase, Fe-Mn family [K04564; EC 1.15.1.1]
